Pyridoxine 5'-phosphate biosynthesis in Erwinia piriflorinigrans CFBP 5888

Class: Cofactor biosynthesis. Proteins placed by automatic annotation (unreviewed entries).

Sub-pathway: pyridoxine 5'-phosphate from D-erythrose 4-phosphate
Step 1 of 5: erythrose-4-phosphate dehydrogenase (EC 1.2.1.72). Genes: epd (EPIR_0694, V5Z4Y1)
  D-erythrose 4-phosphate + NAD(+) + H2O = 4-phospho-D-erythronate + NADH + 2 H(+) [RHEA:12056]
Step 2 of 5: 4-phosphoerythronate dehydrogenase (EC 1.1.1.290). Genes: pdxB (EPIR_2503, V5ZA06)
  4-phospho-D-erythronate + NAD(+) = (R)-3-hydroxy-2-oxo-4-phosphooxybutanoate + NADH + H(+) [RHEA:18829]
Step 3 of 5: phosphoserine transaminase (EC 2.6.1.52). Genes: serC (EPIR_1445, V5Z704)
  4-(phosphooxy)-L-threonine + 2-oxoglutarate = (R)-3-hydroxy-2-oxo-4-phosphooxybutanoate + L-glutamate [RHEA:16573]
  O-phospho-L-serine + 2-oxoglutarate = 3-phosphooxypyruvate + L-glutamate [RHEA:14329]
Step 4 of 5: 4-hydroxythreonine-4-phosphate dehydrogenase (EC 1.1.1.262). Genes: pdxA (EPIR_2961, V5ZBK6)
  4-(phosphooxy)-L-threonine + NAD(+) = 3-amino-2-oxopropyl phosphate + CO2 + NADH [RHEA:32275]
Step 5 of 5: pyridoxine 5'-phosphate synthase (EC 2.6.99.2). Genes: pdxJ (EPIR_2711, V5ZAU7)
  3-amino-2-oxopropyl phosphate + 1-deoxy-D-xylulose 5-phosphate = pyridoxine 5'-phosphate + phosphate + 2 H2O + H(+) [RHEA:15265]
